EMBL GEMs Arthrobacter cupressi CGMCC 1 10783: Methylglyoxal Metabolism
Organism: Arthrobacter cupressi CGMCC 1 10783
4 reactions and 6 genes.
The model file names no subsystems; reactions are grouped by the subsystem or pathway that their identifiers have in BiGG, VMH, KEGG or MetaCyc, so a group may be only a fragment of its pathway.

reaction | equation | compartment | EC | gene rule | PMID
MGSA: Methylglyoxal synthase | Dihydroxyacetone phosphate → Methylglyoxal + Phosphate | cytosol | 4.2.3.3 | WP_074588852.1 (can also be spontaneous) | -
ALR2: Aldose reductase (methylglyoxal) | H+ + Methylglyoxal + Nicotinamide adenine dinucleotide phosphate - reduced → Acetol + Nicotinamide adenine dinucleotide phosphate | cytosol | 1.1.1.- | WP_074587720.1 or WP_074591243.1 | -
LGTHL: Lactoylglutathione lyase | Reduced glutathione + Methylglyoxal → (R)-S-Lactoylglutathione | cytosol | 4.4.1.5 | WP_074586776.1 | -
GLYOX: Hydroxyacylglutathione hydrolase | H2O + (R)-S-Lactoylglutathione → Reduced glutathione + H+ + D-Lactate | cytosol | 3.1.2.6 | WP_074586091.1 or WP_074591431.1 | -